One subsystem of EMBL GEMs Mycobacterium koreense KCTC 19819, a genome-scale metabolic model of Mycobacterium koreense KCTC 19819: 14 reactions and 14 genes.
The model file names no subsystems; reactions are grouped by the subsystem or pathway that their identifiers have in BiGG, VMH, KEGG or MetaCyc, so a group may be only a fragment of its pathway.

1. Acetate kinase, EC 2.7.2.15
   Acetate + ATP <=> Acetyl phosphate + ADP  (cytosol)
   Genes: WP_085304258.1

2. Phosphotransacetylase, EC 2.3.1.8
   Acetyl-CoA + Phosphate <=> Acetyl phosphate + Coenzyme A  (cytosol)
   Genes: WP_085304260.1

3. Acetyl-CoA synthetase, EC 6.2.1.1
   Acetate + ATP + Coenzyme A => Acetyl-CoA + AMP + Diphosphate  (cytosol)
   Genes: WP_085303754.1

4. Acetaldehyde dehydrogenase (acetylating), EC 1.2.1.10
   Acetaldehyde + Coenzyme A + Nicotinamide adenine dinucleotide <=> Acetyl-CoA + H+ + Nicotinamide adenine dinucleotide - reduced  (cytosol)
   Genes: WP_069393943.1

5. Succinyl-CoA:acetate CoA transferase, EC 2.8.3.18
   Acetate + Succinyl-CoA <=> Acetyl-CoA + Succinate  (cytosol)
   Genes: WP_085302589.1

6. (S)-Malate:(acceptor) oxidoreductase, EC 1.1.5.4
   Flavin adenine dinucleotide oxidized + L-Malate => Flavin adenine dinucleotide reduced + Oxaloacetate  (cytosol)
   Genes: WP_085304851.1

7. Oxaloacetate decarboxylase, EC 4.1.1.3
   H+ + Oxaloacetate => CO2 + Pyruvate  (cytosol)
   Genes: WP_069393333.1

8. Pyruvate Oxidase (2)
   H+ + H2O + 1.5 O2 + Phosphate + Pyruvate => Acetyl phosphate + CO2 + 2 Hydrogen peroxide  (cytosol)
   Genes: WP_085304119.1

9. Pyruvate decarboxylase, EC 4.1.1.1
   H+ + Pyruvate => Acetaldehyde + CO2  (cytosol)
   Genes: WP_085304050.1

10. Alcohol dehydrogenase  reverse rxn  acetaldehyde   ethanol, EC 1.1.1.71
   Acetaldehyde + H+ + Nicotinamide adenine dinucleotide - reduced => Ethanol + Nicotinamide adenine dinucleotide  (cytosol)
   Genes: WP_085302406.1

11. Alcohol dehydrogenase (ethanol), EC 1.1.1.71
   Ethanol + Nicotinamide adenine dinucleotide <=> Acetaldehyde + H+ + Nicotinamide adenine dinucleotide - reduced  (cytosol)
   Genes: WP_005086578.1 or WP_069392952.1 or WP_085302406.1 or WP_085305661.1

12. Lactate racemase, EC 5.1.2.1
   L-Lactate <=> D-Lactate  (cytosol)

13. D-Lactaldehyde NAD+ oxidoreductase (glutathione-formylating)
   Reduced glutathione + D-Lactaldehyde + Nicotinamide adenine dinucleotide <=> H+ + (R)-S-Lactoylglutathione + Nicotinamide adenine dinucleotide - reduced  (cytosol)
   Genes: WP_005086578.1 or WP_069392952.1

14. L LACD
   L-Lactate + 2 Ferricytochrome c => Pyruvate + 2 Ferrocytochrome c C42H53FeN8O6S2  (cytosol)
   Genes: WP_069392830.1

Genes: WP_069393943.1, WP_085304258.1, WP_085303754.1, WP_085302406.1, WP_005086578.1, WP_069392952.1, WP_085305661.1, WP_085304851.1, WP_069392830.1, WP_069393333.1, WP_085304119.1, WP_085304260.1, WP_085304050.1, WP_085302589.1

Subsystem: Pyruvate metabolism